Organism: Amborella trichopoda
Source: MapMan bin assignment (PLAZA 5.0)

Genes assigned to this bin (1):
- ATR0807G091

MapMan bin: Protein biosynthesis > ribosome biogenesis > small ribosomal subunit (SSU) > SSU processome > pre-40S ribosomal subunit nuclear assembly > assembly factor (NOC4)
Identifier: 17.1.3.2.1.13
Parent bin: Protein biosynthesis > ribosome biogenesis > small ribosomal subunit (SSU) > SSU processome > pre-40S ribosomal subunit nuclear assembly
